Inflammasomes

Organism: Mus musculus
Source: Reactome R-MMU-622312

Inferred computationally, by protein orthology, from the curated human pathway; names of forms and residue numbers follow that pathway's proteins.

Parent pathway: Nucleotide-binding domain, leucine rich repeat containing receptor (NLR) signaling pathways
Contains the pathways:
- The AIM2 inflammasome
- The NLRP1 inflammasome
- The NLRP3 inflammasome

PMID: 20303873, 19302049, 15162420, 12620239, 17164409, 17186029, 19120479, 19120480

Members (sub-pathways included) (14): Aim2, Bcl2, Bcl2l1, Hsp90ab1, Mefv, Nlrp1a, Nlrp3, P2rx7, Panx1, Pstpip1, Pycard, Sugt1, Txn1, Txnip